A KEGG organism pathway
Organism: Salicibibacter cibi (Prokaryotes > Bacteria > Bacilli > Salicibibacter)
Projected from a reference pathway through KEGG orthologs, so not all of it need apply to this organism.

Reaction sequence 1:
1. 5-Phospho-alpha-D-ribose 1-diphosphate <=> 1-(5-Phospho-D-ribosyl)-ATP. 1-(5-Phospho-D-ribosyl)-ATP + Diphosphate <=> ATP + 5-Phospho-alpha-D-ribose 1-diphosphate (R01071, EC 2.4.2.17). Catalysed by ATP phosphoribosyltransferase: HUG20_17595; ATP phosphoribosyltransferase regulatory subunit: HUG20_17600.
2. 1-(5-Phospho-D-ribosyl)-ATP => Phosphoribosyl-AMP. 1-(5-Phospho-D-ribosyl)-ATP + H2O <=> Phosphoribosyl-AMP + Diphosphate (R04035, EC 3.6.1.31). Catalysed by phosphoribosyl-AMP cyclohydrolase / phosphoribosyl-ATP pyrophosphohydrolase: HUG20_17565.
3. Phosphoribosyl-AMP => 5-(5-Phospho-D-ribosylaminoformimino)-1-(5-phosphoribosyl)-imidazole-4-carboxamide. Phosphoribosyl-AMP + H2O <=> 5-(5-Phospho-D-ribosylaminoformimino)-1-(5-phosphoribosyl)-imidazole-4-carboxamide (R04037, EC 3.5.4.19). Catalysed by phosphoribosyl-AMP cyclohydrolase / phosphoribosyl-ATP pyrophosphohydrolase: HUG20_17565.
4. 5-(5-Phospho-D-ribosylaminoformimino)-1-(5-phosphoribosyl)-imidazole-4-carboxamide <=> N-(5'-Phospho-D-1'-ribulosylformimino)-5-amino-1-(5''-phospho-D-ribosyl)-4-imidazolecarboxamide (R04640, EC 5.3.1.16). Catalysed by phosphoribosylformimino-5-aminoimidazole carboxamide ribotide isomerase: hisA (HUG20_17575).
5. N-(5'-Phospho-D-1'-ribulosylformimino)-5-amino-1-(5''-phospho-D-ribosyl)-4-imidazolecarboxamide => D-erythro-1-(Imidazol-4-yl)glycerol 3-phosphate. N-(5'-Phospho-D-1'-ribulosylformimino)-5-amino-1-(5''-phospho-D-ribosyl)-4-imidazolecarboxamide + L-Glutamine <=> D-erythro-1-(Imidazol-4-yl)glycerol 3-phosphate + 1-(5'-Phosphoribosyl)-5-amino-4-imidazolecarboxamide + L-Glutamate (R04558, EC 4.3.2.10). Catalysed by imidazole glycerol-phosphate synthase subunit HisF: hisF (HUG20_17570); imidazole glycerol-phosphate synthase subunit HisH: hisH (HUG20_17580).
6. D-erythro-1-(Imidazol-4-yl)glycerol 3-phosphate => 3-(Imidazol-4-yl)-2-oxopropyl phosphate. D-erythro-1-(Imidazol-4-yl)glycerol 3-phosphate <=> 3-(Imidazol-4-yl)-2-oxopropyl phosphate + H2O (R03457, EC 4.2.1.19). Catalysed by imidazoleglycerol-phosphate dehydratase: hisB (HUG20_17585).
7. 3-(Imidazol-4-yl)-2-oxopropyl phosphate <=> L-Histidinol phosphate. L-Histidinol phosphate + 2-Oxoglutarate <=> 3-(Imidazol-4-yl)-2-oxopropyl phosphate + L-Glutamate (R03243, EC 2.6.1.9). Catalysed by histidinol-phosphate aminotransferase: HUG20_08225.
8. L-Histidinol phosphate => L-Histidinol. L-Histidinol phosphate + H2O <=> L-Histidinol + Orthophosphate (R03013, EC 3.1.3.15). Catalysed by histidinol-phosphatase (PHP family): hisJ (HUG20_15385).
9. L-Histidinol => L-Histidinal. L-Histidinol + NAD+ <=> L-Histidinal + NADH + H+ (R03012, EC 1.1.1.23). Catalysed by histidinol dehydrogenase: hisD (HUG20_17590).
10. L-Histidinal => L-Histidine. L-Histidinal + H2O + NAD+ <=> L-Histidine + NADH + H+ (R01163, EC 1.1.1.23). Catalysed by histidinol dehydrogenase: hisD.

Reaction sequence 2 (genes listed for only part of it):
1. L-Histidine => Urocanate. L-Histidine <=> Urocanate + Ammonia (R01168, EC 4.3.1.3). Catalysed by histidine ammonia-lyase: hutH (HUG20_04800), hutH (HUG20_04810).
2. Urocanate => 4-Imidazolone-5-propanoate. 4-Imidazolone-5-propanoate <=> Urocanate + H2O (R02914, EC 4.2.1.49). Catalysed by urocanate hydratase: hutU (HUG20_04780).
3. 4-Imidazolone-5-propanoate => N-Formimino-L-glutamate. 4-Imidazolone-5-propanoate + H2O <=> N-Formimino-L-glutamate (R02288, EC 3.5.2.7). Catalysed by imidazolonepropionase: HUG20_04785.
4. N-Formimino-L-glutamate => N-Formyl-L-glutamate. Reaction R02286. No gene is listed for this step.
5. N-Formyl-L-glutamate => L-Glutamate. Reaction R00525. No gene is listed for this step.
- Alternative to steps 4-5: N-Formimino-L-glutamate => L-Glutamate. N-Formimino-L-glutamate + H2O <=> L-Glutamate + Formamide (R02285, EC 3.5.3.8). Catalysed by formiminoglutamase: HUG20_04790.

Further reactions:
- Imidazole-4-acetaldehyde => Imidazole-4-acetate. Imidazole-4-acetaldehyde + NAD+ + H2O <=> Imidazole-4-acetate + NADH + H+ (R04065, EC 1.2.1.3). Catalysed by aldehyde dehydrogenase (NAD+): HUG20_13170, HUG20_02995.

Name of this pathway: Histidine metabolism - Salicibibacter cibi
KEGG pathway scib00340
Class: Metabolism > Amino acid metabolism

Modules complete in this genome:
- Histidine biosynthesis, PRPP => histidine (M00026)
- Histidine degradation, histidine => N-formiminoglutamate => glutamate (M00045)
